Pyruvate metabolism - Paraneptunicella aestuarii
KEGG pathway paew00620
Organism: Paraneptunicella aestuarii (Prokaryotes > Bacteria > other Gammaproteobacteria > Paraneptunicella)
Genes are placed on KEGG's reference pathway by orthology. The organism may not use every step.
Class: Metabolism > Carbohydrate metabolism

Pyruvate oxidation, pyruvate => acetyl-CoA (module M00307, complete in this genome)
1. Pyruvate + Thiamin diphosphate => 2-(alpha-Hydroxyethyl)thiamine diphosphate. Pyruvate + Thiamin diphosphate <=> 2-(alpha-Hydroxyethyl)thiamine diphosphate + CO2 (R00014, EC 1.2.4.1). Catalysed by pyruvate dehydrogenase E1 component: aceE (KIH87_15430).
2. 2-(alpha-Hydroxyethyl)thiamine diphosphate + Enzyme N6-(lipoyl)lysine <=> [Dihydrolipoyllysine-residue acetyltransferase] S-acetyldihydrolipoyllysine + Thiamin diphosphate (R03270, EC 1.2.4.1). Catalysed by pyruvate dehydrogenase E1 component: aceE.
3. [Dihydrolipoyllysine-residue acetyltransferase] S-acetyldihydrolipoyllysine <=> Acetyl-CoA + Enzyme N6-(dihydrolipoyl)lysine. Acetyl-CoA + Enzyme N6-(dihydrolipoyl)lysine <=> CoA + [Dihydrolipoyllysine-residue acetyltransferase] S-acetyldihydrolipoyllysine (R02569, EC 2.3.1.12). Catalysed by pyruvate dehydrogenase E2 component (dihydrolipoyllysine-residue acetyltransferase): aceF (KIH87_15425).
* Alternative to steps 1-3: Pyruvate => Acetyl-CoA. Pyruvate + CoA + NAD+ <=> Acetyl-CoA + CO2 + NADH + H+ (R00209, EC 1.2.1.104). Catalysed by pyruvate dehydrogenase E1 component: aceE; dihydrolipoyl dehydrogenase: lpdA (KIH87_15420); pyruvate dehydrogenase E2 component (dihydrolipoyllysine-residue acetyltransferase): aceF.
4. Enzyme N6-(dihydrolipoyl)lysine <=> Enzyme N6-(lipoyl)lysine. Enzyme N6-(dihydrolipoyl)lysine + NAD+ <=> Enzyme N6-(lipoyl)lysine + NADH + H+ (R07618, EC 1.8.1.4). Catalysed by dihydrolipoyl dehydrogenase: lpdA.

CAM (Crassulacean acid metabolism), dark (module M00168, complete in this genome)
1. Phosphoenolpyruvate + CO2 => Oxaloacetate. Orthophosphate + Oxaloacetate <=> H2O + Phosphoenolpyruvate + CO2 (R00345, EC 4.1.1.31). Catalysed by phosphoenolpyruvate carboxylase: ppc (KIH87_01370).
2. Oxaloacetate <=> (S)-Malate. (S)-Malate + NAD+ <=> Oxaloacetate + NADH + H+ (R00342, EC 1.1.1.37). Catalysed by malate dehydrogenase: mdh (KIH87_03315).

Further reactions
* (S)-Malate <=> Pyruvate + CO2. (S)-Malate + NADP+ <=> Pyruvate + CO2 + NADPH + H+ (R00216, EC 1.1.1.40). Catalysed by malate dehydrogenase (oxaloacetate-decarboxylating)(NADP+): KIH87_02110.
* Pyruvate <=> Phosphoenolpyruvate. ATP + Pyruvate + H2O <=> AMP + Phosphoenolpyruvate + Orthophosphate (R00199, EC 2.7.9.2). Catalysed by pyruvate, water dikinase: ppsA (KIH87_09090), KIH87_12325.
* Phosphoenolpyruvate => Pyruvate. ATP + Pyruvate <=> ADP + Phosphoenolpyruvate (R00200, EC 2.7.1.40). Catalysed by pyruvate kinase: pyk (KIH87_08820).
* Acetyl phosphate => Acetate. Acetyl phosphate + H2O <=> Acetate + Orthophosphate (R00317, EC 3.6.1.7). Catalysed by acylphosphatase: yccX (KIH87_10835).
* Acetate <=> Acetyl adenylate. ATP + Acetate <=> Diphosphate + Acetyl adenylate (R00316, EC 6.2.1.1). Catalysed by acetyl-CoA synthetase: acs (KIH87_09555), acs (KIH87_12620).
* Acetyl adenylate <=> Acetyl-CoA. Acetyl adenylate + CoA <=> AMP + Acetyl-CoA (R00236, EC 6.2.1.1). Catalysed by acetyl-CoA synthetase: acs.
* Acetyl-CoA => Acetoacetyl-CoA. 2 Acetyl-CoA <=> CoA + Acetoacetyl-CoA (R00238, EC 2.3.1.9). Catalysed by acetyl-CoA C-acetyltransferase: KIH87_07940, KIH87_13445.
* Acetyl-CoA => (S)-Malate. (S)-Malate + CoA <=> Acetyl-CoA + H2O + Glyoxylate (R00472, EC 2.3.3.9). Catalysed by malate synthase: KIH87_03175.
* (S)-Malate <=> Pyruvate. (S)-Malate + NAD+ <=> Pyruvate + CO2 + NADH + H+ (R00214, EC 1.1.1.38). Catalysed by malate dehydrogenase (oxaloacetate-decarboxylating): KIH87_17980.
* Acetyl-CoA => Malonyl-CoA. ATP + Acetyl-CoA + HCO3- <=> ADP + Orthophosphate + Malonyl-CoA (R00742, EC 6.4.1.2). Catalysed by acetyl-CoA carboxylase, biotin carboxylase subunit: accC (KIH87_16870); acetyl-CoA carboxylase carboxyl transferase subunit alpha: accA (KIH87_05010); acetyl-CoA carboxylase carboxyl transferase subunit beta: KIH87_08600; acetyl-CoA carboxylase biotin carboxyl carrier protein: KIH87_16875.
* Acetyl-CoA => alpha-Isopropylmalate. alpha-Isopropylmalate + CoA <=> Acetyl-CoA + 3-Methyl-2-oxobutanoic acid + H2O (R01213, EC 2.3.3.13). Catalysed by 2-isopropylmalate synthase: leuA (KIH87_14865).
* Phosphoenolpyruvate => Pyruvate. Nucleoside triphosphate + Pyruvate <=> NDP + Phosphoenolpyruvate (R02320, EC 2.7.1.40). Catalysed by pyruvate kinase: pyk.
* Oxaloacetate => Pyruvate. Oxaloacetate + 2 Sodium cation <=> Pyruvate + CO2 + 2 Sodium cation (R12212, EC 7.2.4.2). Catalysed by oxaloacetate decarboxylase (Na+ extruding) subunit alpha: oadA (KIH87_13075); oxaloacetate decarboxylase (Na+ extruding) subunit gamma: KIH87_13080; carboxybiotin decarboxylase: KIH87_13070.
* (S)-Malate <=> Fumarate. (S)-Malate <=> Fumarate + H2O (R01082, EC 4.2.1.2). Catalysed by fumarate hydratase, class I: KIH87_07695.
* Acetaldehyde <=> Acetate. Acetaldehyde + NAD+ + H2O <=> Acetate + NADH + H+ (R00710, EC 1.2.1.3). Catalysed by aldehyde dehydrogenase (NAD+): KIH87_00980.
* Ethanol <=> Acetaldehyde. Ethanol + NAD+ <=> Acetaldehyde + NADH + H+ (R00754, EC 1.1.1.1). Catalysed by S-(hydroxymethyl)glutathione dehydrogenase / alcohol dehydrogenase: KIH87_12635.
* (R)-S-Lactoylglutathione => (R)-Lactate. (R)-S-Lactoylglutathione + H2O <=> Glutathione + (R)-Lactate (R01736, EC 3.1.2.6). Catalysed by hydroxyacylglutathione hydrolase: gloB (KIH87_14260).
* (R)-Lactaldehyde <=> Methylglyoxal. (R)-Lactaldehyde + NAD+ <=> Methylglyoxal + NADH + H+ (R02527, EC 1.1.1.79). Catalysed by glyoxylate/hydroxypyruvate reductase: KIH87_04250.
* (R)-S-Lactoylglutathione <=> Methylglyoxal. (R)-S-Lactoylglutathione <=> Glutathione + Methylglyoxal (R02530, EC 4.4.1.5). Catalysed by lactoylglutathione lyase: gloA (KIH87_14440).

Other genes on the map
* KIH87_05535: fumarylacetoacetate hydrolase family protein [K29029; EC 5.3.2.2]

Compounds on the reference map, across all species
Pyruvate; Acetyl-CoA; Acetate; Oxaloacetate; Succinate; Formate; Thiamin diphosphate; Phosphoenolpyruvate; Malonyl-CoA; Acetaldehyde; Fumarate; (S)-Malate; (S)-Lactate; Acetyl phosphate; (R)-Lactate; Acetoacetyl-CoA; (S)-Lactaldehyde; Ethanol; Methylglyoxal; (R)-Lactaldehyde; (R)-2-Hydroxybutane-1,2,4-tricarboxylate; (R)-2-Ethylmalate; alpha-Isopropylmalate; Acetylenedicarboxylate; (R)-S-Lactoylglutathione; 2-Hydroxyethylenedicarboxylate; 2-(alpha-Hydroxyethyl)thiamine diphosphate; Acetyl adenylate; 2-Propylmalate; Enzyme N6-(lipoyl)lysine; Enzyme N6-(dihydrolipoyl)lysine; [Dihydrolipoyllysine-residue acetyltransferase] S-acetyldihydrolipoyllysine

Modules complete in this genome
* CAM (Crassulacean acid metabolism), dark (M00168)
* Pyruvate oxidation, pyruvate => acetyl-CoA (M00307)

Related pathways
* Glycolysis / Gluconeogenesis; Citrate cycle (TCA cycle); Fatty acid biosynthesis; Alanine, aspartate and glutamate metabolism; Glycine, serine and threonine metabolism; Valine, leucine and isoleucine biosynthesis; Lysine biosynthesis; Glyoxylate and dicarboxylate metabolism; Propanoate metabolism; Butanoate metabolism; Nicotinate and nicotinamide metabolism
